Arginine biosynthesis in Nitrosococcus halophilus Nc 4

Genome GCF_000024725.1 (Gammaproteobacteria); 12 of 12 orthologous groups present.

- ArgA, N-acetylglutamate synthase (COG1246; EC 2.3.1.1): NHAL_RS09780 (WP_013032985.1, 890 aa), NHAL_RS15935 (WP_013034177.1, 438 aa)
- ArgJ, Glutamate N-acetyltransferase (ornithine transacetylase) (COG1364; EC 2.3.1.1;EC 2.3.1.35): NHAL_RS02450 (WP_013031583.1, 405 aa)
- ArgB, N-acetylglutamate kinase (COG0548; EC 2.7.2.8): NHAL_RS15935 (WP_013034177.1, 438 aa), NHAL_RS18435 (WP_013034665.1, 308 aa)
- ArgC, N-acetyl-gamma-glutamylphosphate reductase (COG0002; EC 1.2.1.38): NHAL_RS17295 (WP_013034438.1, 343 aa)
- ArgD, Acetylornithine aminotransferase (COG0160; EC 2.6.1.11): NHAL_RS13125 (WP_013033642.1, 444 aa)
- ArgD, Acetylornithine aminotransferase (COG4992; EC 2.6.1.11;EC 2.6.1.17): NHAL_RS06975 (WP_013032472.1, 412 aa), NHAL_RS11040 (WP_041355671.1, 393 aa)
- ArgE, Acetylornithine deacetylase (COG0624; EC 3.5.1.16): NHAL_RS10820 (WP_013033179.1, 412 aa), NHAL_RS12490 (WP_013033511.1, 473 aa), NHAL_RS13405 (WP_013033690.1, 376 aa), NHAL_RS16955 (WP_013034367.1, 379 aa)
- CarA, Carbamoylphosphate synthase small subunit (COG0505; EC 6.3.5.5): NHAL_RS18005 (WP_238985527.1, 386 aa)
- CarB, Carbamoylphosphate synthase large subunit (COG0458; EC 6.3.5.5): NHAL_RS18000 (WP_013034578.1, 1073 aa)
- ArgF, Ornithine carbamoyltransferase (COG0078; EC 2.1.3.3): NHAL_RS11035 (WP_013033220.1, 304 aa)
- ArgG, Argininosuccinate synthase (COG0137; EC 6.3.4.5): NHAL_RS13495 (WP_013033707.1, 405 aa)
- ArgH, Argininosuccinate lyase (COG0165; EC 4.3.2.1): NHAL_RS19095 (WP_013034796.1, 466 aa)
